Organism: Candidatus Thiomargarita nelsonii. Proteins placed by automatic annotation (unreviewed entries).

Sub-pathway: L-histidine from 5-phospho-alpha-D-ribose 1-diphosphate
Step 1 of 9: ATP phosphoribosyltransferase (EC 2.4.2.17). Genes: hisG (PN36_15720, A0A0A6P9K1), THIOM_004790 (A0A176RV09), THIOM_002648 (A0A176S0W2)
  1-(5-phospho-beta-D-ribosyl)-ATP + diphosphate = 5-phospho-alpha-D-ribose 1-diphosphate + ATP [RHEA:18473]
Step 2 of 9: phosphoribosyl-ATP diphosphatase (EC 3.6.1.31). Genes: hisE (PN36_19855, A0A0A6NZC4), hisE (THIOM_003690, A0A176RY19)
  1-(5-phospho-beta-D-ribosyl)-ATP + H2O = 1-(5-phospho-beta-D-ribosyl)-5'-AMP + diphosphate + H(+) [RHEA:22828]
Step 3 of 9: phosphoribosyl-AMP cyclohydrolase (EC 3.5.4.19); phosphoribosyl-ATP diphosphatase (EC 3.6.1.31). Genes: hisI (THIOM_003691, A0A0A6NYC2)
  1-(5-phospho-beta-D-ribosyl)-5'-AMP + H2O = 1-(5-phospho-beta-D-ribosyl)-5-[(5-phospho-beta-D-ribosylamino)methylideneamino]imidazole-4-carboxamide [RHEA:20049]
  1-(5-phospho-beta-D-ribosyl)-ATP + H2O = 1-(5-phospho-beta-D-ribosyl)-5'-AMP + diphosphate + H(+) [RHEA:22828]
Step 4 of 9: 1-(5-phosphoribosyl)-5-[(5-phosphoribosylamino)methylideneamino]imidazole-4-carboxamide isomerase (EC 5.3.1.16). Genes: hisA (PN36_01740, A0A0A6PED7)
  1-(5-phospho-beta-D-ribosyl)-5-[(5-phospho-beta-D-ribosylamino)methylideneamino]imidazole-4-carboxamide = 5-[(5-phospho-1-deoxy-D-ribulos-1-ylimino)methylamino]-1-(5-phospho-beta-D-ribosyl)imidazole-4-carboxamide [RHEA:15469]
Step 5 of 9: imidazole glycerol-phosphate synthase (EC 4.3.2.10). Genes: hisF (PN36_01735, A0A0A6PD67), THIOM_004563 (A0A176RVJ8)
  5-[(5-phospho-1-deoxy-D-ribulos-1-ylimino)methylamino]-1-(5-phospho-beta-D-ribosyl)imidazole-4-carboxamide + L-glutamine = D-erythro-1-(imidazol-4-yl)glycerol 3-phosphate + 5-amino-1-(5-phospho-beta-D-ribosyl)imidazole-4-carboxamide + L-glutamate + H(+) [RHEA:24793]
Step 5 of 9: imidazole glycerol-phosphate synthase (EC 4.3.2.10); glutaminase (EC 3.5.1.2). Genes: hisH (PN36_18875, A0A0A6P5Y9)
  5-[(5-phospho-1-deoxy-D-ribulos-1-ylimino)methylamino]-1-(5-phospho-beta-D-ribosyl)imidazole-4-carboxamide + L-glutamine = D-erythro-1-(imidazol-4-yl)glycerol 3-phosphate + 5-amino-1-(5-phospho-beta-D-ribosyl)imidazole-4-carboxamide + L-glutamate + H(+) [RHEA:24793]
  L-glutamine + H2O = L-glutamate + NH4(+) [RHEA:15889]
Step 6 of 9: imidazoleglycerol-phosphate dehydratase (EC 4.2.1.19). Genes: hisB (PN36_01075, A0A0A6PCQ5), THIOM_002415 (A0A176S159)
  D-erythro-1-(imidazol-4-yl)glycerol 3-phosphate = 3-(imidazol-4-yl)-2-oxopropyl phosphate + H2O [RHEA:11040]
Step 7 of 9: histidinol-phosphate transaminase (EC 2.6.1.9). Genes: hisC (PN36_12915, A0A0A6P3W5), hisC (PN36_01090, A0A0A6PD10), hisC (PN36_18545, A0A0A6PJ73), hisC (THIOM_003194, A0A176RZ71)
  L-histidinol phosphate + 2-oxoglutarate = 3-(imidazol-4-yl)-2-oxopropyl phosphate + L-glutamate [RHEA:23744]
Step 9 of 9: histidinol dehydrogenase (EC 1.1.1.23). Genes: hisD (PN36_01100, A0A0A6RWE4)
  L-histidinol + 2 NAD(+) + H2O = L-histidine + 2 NADH + 3 H(+) [RHEA:20641]

Not placed at a step:
Other members. Genes: hisZ (PN36_31685, A0A0A6P7Z8)

Pathway: L-histidine biosynthesis (amino-acid biosynthesis) in Candidatus Thiomargarita nelsonii.
